Glycolysis / Gluconeogenesis - Sideroxydans sp. CL21
KEGG pathway side00010
Organism: Sideroxydans sp. CL21 (Prokaryotes > Bacteria > Pseudomonadota > Betaproteobacteria)
Projected from a reference pathway through KEGG orthologs, so not all of it need apply to this organism.
Class: Metabolism > Carbohydrate metabolism

Pyruvate oxidation, pyruvate => acetyl-CoA (module M00307, complete in this genome)
Step 1: Pyruvate + Thiamin diphosphate => 2-(alpha-Hydroxyethyl)thiamine diphosphate. Pyruvate + Thiamin diphosphate <=> 2-(alpha-Hydroxyethyl)thiamine diphosphate + CO2 (R00014, EC 1.2.4.1). Catalysed by pyruvate dehydrogenase E1 component: source:FIG (SIDCL21_3459).
Step 2: 2-(alpha-Hydroxyethyl)thiamine diphosphate + Enzyme N6-(lipoyl)lysine <=> [Dihydrolipoyllysine-residue acetyltransferase] S-acetyldihydrolipoyllysine + Thiamin diphosphate (R03270, EC 1.2.4.1). Catalysed by pyruvate dehydrogenase E1 component: source:FIG.
Step 3: [Dihydrolipoyllysine-residue acetyltransferase] S-acetyldihydrolipoyllysine <=> Acetyl-CoA + Enzyme N6-(dihydrolipoyl)lysine. Acetyl-CoA + Enzyme N6-(dihydrolipoyl)lysine <=> CoA + [Dihydrolipoyllysine-residue acetyltransferase] S-acetyldihydrolipoyllysine (R02569, EC 2.3.1.12). Catalysed by pyruvate dehydrogenase E2 component (dihydrolipoyllysine-residue acetyltransferase): source:FIG (SIDCL21_3460).
- Alternative to steps 1-3: Pyruvate => Acetyl-CoA. Pyruvate + CoA + NAD+ <=> Acetyl-CoA + CO2 + NADH + H+ (R00209, EC 1.2.1.104). Catalysed by pyruvate dehydrogenase E1 component: source:FIG; dihydrolipoyl dehydrogenase: source:FIG (SIDCL21_0535); pyruvate dehydrogenase E2 component (dihydrolipoyllysine-residue acetyltransferase): source:FIG.
Step 4: Enzyme N6-(dihydrolipoyl)lysine <=> Enzyme N6-(lipoyl)lysine. Enzyme N6-(dihydrolipoyl)lysine + NAD+ <=> Enzyme N6-(lipoyl)lysine + NADH + H+ (R07618, EC 1.8.1.4). Catalysed by dihydrolipoyl dehydrogenase: source:FIG.

Further reactions
- alpha-D-Glucose 6-phosphate <=> D-Fructose 6-phosphate (R13199, EC 5.3.1.9). Catalysed by glucose-6-phosphate isomerase: source:FIG (SIDCL21_1595).
- Glycerone phosphate <=> D-Glyceraldehyde 3-phosphate. D-Glyceraldehyde 3-phosphate <=> Glycerone phosphate (R01015, EC 5.3.1.1). Catalysed by triosephosphate isomerase (TIM): source:FIG (SIDCL21_2428).
- alpha-D-Glucose 6-phosphate <=> beta-D-Glucose 6-phosphate (R02739, EC 5.3.1.9). Catalysed by glucose-6-phosphate isomerase: source:FIG.
- alpha-D-Glucose 6-phosphate <=> beta-D-Fructose 6-phosphate (R02740, EC 5.3.1.9). Catalysed by glucose-6-phosphate isomerase: source:FIG.
- Pyruvate <=> Phosphoenolpyruvate. ATP + Pyruvate + H2O <=> AMP + Phosphoenolpyruvate + Orthophosphate (R00199, EC 2.7.9.2). Catalysed by pyruvate, water dikinase: source:FIG (SIDCL21_0564).
- D-Glucose 1-phosphate <=> alpha-D-Glucose 6-phosphate (R00959, EC 5.4.2.2). Catalysed by phosphomannomutase / phosphoglucomutase: source:FIG (SIDCL21_2270).

Modules complete in this genome
- Pyruvate oxidation, pyruvate => acetyl-CoA (M00307)
